A KEGG organism pathway
Organism: Campylobacter lanienae (Prokaryotes > Bacteria > Campylobacterota > Campylobacter)
Genes are placed on KEGG's reference pathway by orthology. The organism may not use every step.

Interactions and regulation (reference wiring, genes placed by orthology):
- Key: -> activation, -| inhibition, => induced expression, =| repressed expression, --- binding, -+- dissociation, ..> indirect effect, -/- lost interaction, ... state change.
- Orthophosphate is linked to the complex of pstB + pstA + pstC + pstS (relation type not given)
- Capsular polysaccharide is linked to the complex of kpsM + kpsT + kpsE (relation type not given)
- Fe3+ is linked to the complex of CLAN_1192 [afuC] + CLAN_1193 [afuB] + CLAN_1194 [afuA] (relation type not given)
- Molybdate is linked to the complex of modC + modB + modA (relation type not given)
- L-Cystine is linked to the complex of CLAN_0900 [tcyC] + CLAN_0899 [tcyB] + CLAN_0898 [tcyA] (relation type not given)
- L-Arginine/L-Lysine/L-Histidine is linked to the complex of CLAN_0581 [artP] + CLAN_0583 [artQ] + CLAN_0582 [artR] (relation type not given)
- Lipopolysaccharide is linked to the complex of CLAN_0783 [lptB] + CLAN_0250 [lptG] + CLAN_0925 [lptF] (relation type not given)
- L-Valine/L-Leucine/L-Isoleucine is linked to the complex of livF + livG + livM + livH + livK (relation type not given)
- D-Methionine is linked to the complex of metN + metI + metQ (relation type not given)
- Phospholipid is linked to the complex of CLAN_0486 [mlaF] + CLAN_0485 [mlaE] + CLAN_1317 [mlaC] + CLAN_0487 [mlaD] (relation type not given)
- Zinc cation is linked to the complex of znuC + znuB + znuA (relation type not given)
- Cobalt ion is linked to the complex of cbiQ + cbiM + cbiO (relation type not given)
- Nickel is linked to the complex of cbiQ + cbiM + cbiO + cbiK (relation type not given)

Genes:
- modA (CLAN_1320): molybdenum ABC transporter ModABC, periplasmic molybdate-binding protein [K02020]
- modB (CLAN_1322): molybdenum ABC transporter ModABC, permease protein [K02018]
- modC (CLAN_1321): molybdenum ABC transporter ModABC, ATP-binding protein [K02017; EC 7.3.2.5]
- CLAN_1194: putative iron(III) ABC transporter, periplasmic iron-binding protein [K02012]
- CLAN_1193: putative iron(III) ABC transporter, permease protein [K02011]
- CLAN_1192: putative iron(III) ABC transporter, ATP-binding protein [K02010; EC 7.2.2.7]
- CLAN_1317: lipid asymmetry ABC transporter MlaABCDEF, periplasmic component MlaC [K07323]
- CLAN_0487: lipid asymmetry ABC transporter MlaABCDEF, periplasmic component MlaD [K02067]
- CLAN_0485: lipid asymmetry ABC transporter MlaABCDEF, permease component MlaE [K02066]
- CLAN_0486: lipid asymmetry ABC transporter MlaABCDEF, ATPase component MlaF [K02065]
- pstS (CLAN_0075): phosphate ABC transporter, periplasmic phosphate-binding protein [K02040]
- pstC (CLAN_0076): phosphate ABC transporter, permease protein [K02037]
- pstA (CLAN_0077): phosphate ABC transporter, permease protein [K02038]
- pstB (CLAN_0078): phosphate ABC transporter, ATP-binding protein [K02036; EC 7.3.2.1]
- CLAN_0898: amino acid ABC transporter, periplasmic cysteine-binding protein [K02424]
- CLAN_0899: amino acid ABC transporter, permease protein [K10009]
- CLAN_0900: amino acid ABC transporter, ATP-binding protein [K10010; EC 7.4.2.1]
- CLAN_0581: amino acid ABC transporter, periplasmic arginine/lysine/histidine-binding protein [K23059]
- CLAN_0583: amino acid ABC transporter, permease protein [K17077]
- CLAN_0582: amino acid ABC transporter, ATP-binding protein [K23060; EC 7.4.2.1]
- livK (CLAN_0266): high-affinity branched-chain amino acid transporter, periplasmic Leu/Ile/Val-binding protein [K01999]
- livH (CLAN_0552): high-affinity branched-chain amino acid transporter, permease protein [K01997]
- livM (CLAN_0553): high-affinity branched-chain amino acid transporter, permease protein [K01998]
- livG (CLAN_0554): high-affinity branched-chain amino acid transporter, ATP-binding protein [K01995]
- livF (CLAN_0555): high-affinity branched-chain amino acid transporter, ATP-binding protein [K01996]
- metQ (CLAN_1102): DL-methionine ABC transporter MetINQ, substrate-binding protein [K02073]
- metI (CLAN_1099): DL-methionine ABC transporter MetINQ, permease protein [K02072]
- metN (CLAN_1098): DL-methionine ABC transporter MetINQ, ATP-binding protein [K02071]
- znuA (CLAN_1408): zinc ABC transporter ZnuABC, periplasmic zinc-binding protein [K09815]
- znuB (CLAN_1406): zinc ABC transporter ZnuABC, membrane protein [K09816]
- znuC (CLAN_1407): zinc ABC transporter ZnuABC, ATP-binding protein [K09817; EC 7.2.2.20]
- cbiM (CLAN_0092): Co/Ni ABC transporter CbiKLMQO, membrane protein CbiM [K02007]
- cbiQ (CLAN_0090): Co/Ni ABC transporter CbiKLMQO, membrane protein CbiQ [K02008]
- cbiO (CLAN_0089): Co/Ni ABC transporter CbiKLMQO, ATP-binding protein CbiO [K02006]
- cbiK (CLAN_0093): Co/Ni ABC transporter CbiKLMQO, periplasmic substrate-binding protein CbiK [K10094]
- cbiL (CLAN_0091): Co/Ni ABC transporter CbiKLMQO, membrane protein CbiL [K16915]
- kpsE (CLAN_0172): capsular polysaccharide export system, inner membrane protein [K10107]
- kpsM (CLAN_0170): capsular polysaccharide export system, inner membrane protein [K09688]
- kpsT (CLAN_0171): capsular polysaccharide export system, ATP-binding protein [K09689; EC 7.6.2.12]
- CLAN_0925: putative lipooligosaccharide transport system, permease component (LptF family) [K07091]
- CLAN_0250: putative lipooligosaccharide transport system, permease component (LptG family) [K11720]
- CLAN_0783: putative lipooligosaccharide transport system, ATP-binding component (LptB family) [K06861; EC 7.5.2.5]
- ftsX (CLAN_0625): cell division protein FtsX [K09811]
- ftsE (CLAN_0624): cell division ATP-binding protein FtsE [K09812]
- msbA (CLAN_0890): lipid A export ATP-binding/permease protein [K11085; EC 7.5.2.6]
- macB (CLAN_0918): macrolide-specific efflux protein, ATP-binding/permease protein MacB [K05685; EC 7.6.2.-]

This pathway is ABC transporters - Campylobacter lanienae.
KEGG pathway clx02010
Class: Environmental Information Processing > Membrane transport
